ω- hydroxylation of laurate

Organism: Fragaria vesca subsp. Vesca
Source: Fvesca_vescaCyc enzyme list, placed on PMN pathways by enzyme name (computationally predicted pathway/genome database)

Identifier: PWY-6468
Pathway class: Unusual Fatty Acid Biosynthesis
Evidence in the reference record: computational

Summary (from the reference record of this pathway):
Omega fatty acids are hypothesized to play a role in cell signaling processes. They also present an alternate route for fatty acid metabolism. Mammalian omega hydroxylases such as the ones in rat and humans have shown to be responsible for the metabolism of arachidonic acid to its omega hydroxy derivatives reviewed here [PMID 11513330]. Fatty acid monooxygenases found in tubers were speculated to play a part in plant defense, as they form suberin. Their role in suberization during wound healing in tubers was demonstrated in studies conducted in 1978 [PMID 16662431], [PMID 710415]. Subsequently omega fatty acid hydroxylases have been demonstrated to play a role in plant defense in the model plant Arabidopsis [PMID 17868380]. Vicia sativa seedlings hydroxylate ω-1 laurate exclusively at the methyl terminus, and this has helped in the development of an experimental system to study the stereochemistry and regioselectivity of fatty acid hydroxylases. A single cytochrome P-450 isoenzyme from Vicia sativa microsomes are able to ω-hydroxylaurate and in-chain unsaturated analogs, and to epoxygenate 11-dodecenoic acid [PMID 1543735]. 11-Dodecynoic acid is a potent and specific inactivator of Vicia sativa [PMID 3341756] and Helianthus tuberosus lauric ω-hydroxylases [PMID 6742847].

Steps:
1. laurate + NADH + dioxygen + H+ => 12-hydroxylaurate + NAD+ + H2O (EC 1.14.13; RXN-11336)
   no enzyme is linked to this step in the database
2. laurate + NADPH + dioxygen + H+ => 11-hydroxydodecanoate + NADP+ + H2O (EC 1.14.13; RXN-11340)
   enzyme: laurate 11-monooxygenase, encoded by FvH4_6g17540, FvH4_6g17550, FvH4_6g17570

Genes (3): FvH4_6g17540, FvH4_6g17550, FvH4_6g17570
